Folate transport and metabolism - Owenweeksia hongkongensis
KEGG pathway oho04981
Organism: Owenweeksia hongkongensis (Prokaryotes > Bacteria > Bacteroidota > Owenweeksia)
Derived from the reference map by orthology, which does not show that the pathway is active here.
Class: Organismal Systems > Digestive system

Genes
- Oweho_2962: dihydrofolate reductase [K00287; EC 1.5.1.3]
- Oweho_0923: glycine/serine hydroxymethyltransferase [K00600; EC 2.1.2.1]
- Oweho_2964: thymidylate synthase [K00560; EC 2.1.1.45]
- Oweho_3155: cobalamin-dependent methionine synthase I [K00548; EC 2.1.1.13]
- Oweho_3157: 5-methyltetrahydrofolate--homocysteine methyltransferase [K00548; EC 2.1.1.13]
